UDP-N-acetyl-alpha-D-glucosamine biosynthesis in Desulfomicrobium baculatum DSM 4028

Class: Nucleotide-sugar biosynthesis. Proteins placed by automatic annotation (unreviewed entries).

Sub-pathway: UDP-N-acetyl-alpha-D-glucosamine from N-acetyl-alpha-D-glucosamine 1-phosphate
Step 1 of 1: UDP-N-acetylglucosamine diphosphorylase (EC 2.7.7.23); glucosamine-1-phosphate N-acetyltransferase (EC 2.3.1.157). Genes: glmU (Dbac_3368, C7LPV8)
  N-acetyl-alpha-D-glucosamine 1-phosphate + UTP + H(+) = UDP-N-acetyl-alpha-D-glucosamine + diphosphate [RHEA:13509]
  alpha-D-glucosamine 1-phosphate + acetyl-CoA = N-acetyl-alpha-D-glucosamine 1-phosphate + CoA + H(+) [RHEA:13725]
